Oxidoreductases: acting on superoxide as acceptor (EC 1.15) in the metabolic network rhea_SALTY of Salmonella typhimurium (strain LT2 / SGSC1412 / ATCC 700720)

- superoxide dismutase: 2 superoxide + 2 H(+) <=> H2O2 + O2 [generic compartment 1]. Genes: sodC or sodC or sodB or sodA. EC 1.15.1.1
